MapMan bin: Protein modification > phosphorylation > TKL protein kinase superfamily > protein kinase (LRR-I)
Species: Schrenkiella parvula
Database: MapMan bin assignment (PLAZA 5.0)
Identifier: 18.4.1.1
Parent bin: Protein modification > phosphorylation > TKL protein kinase superfamily

Genes assigned to this bin (6):
Sp2g19150, Sp3g19400, Sp4g19360, Sp5g22730, Sp6g16550, Sp6g28390
